Non-homologous end-joining - Cynoglossus semilaevis (tongue sole)
KEGG pathway csem03450
Organism: Cynoglossus semilaevis (tongue sole) (Eukaryotes > Animals > Fishes > other Teleostei)
Genes are placed on KEGG's reference pathway by orthology. The organism may not use every step.
Class: Genetic Information Processing > Replication and repair

Genes:
* polm (103389649): DNA-directed DNA/RNA polymerase mu [K03513; EC 2.7.7.7]
* fen1 (103376939): flap endonuclease 1 [K04799; EC 3.1.-.-]
* 103396154: probable flap endonuclease 1 homolog [K04799; EC 3.1.-.-]
* prkdc (103377075): DNA-dependent protein kinase catalytic subunit [K06642; EC 2.7.11.1]
* lig4 (103389766): DNA ligase 4 isoform X2 [K10777; EC 6.5.1.1]
* mre11a (103378442): double-strand break repair protein MRE11A [K10865]
* rad50 (103394855): DNA repair protein RAD50 [K10866; EC 3.6.-.-]
* xrcc6 (103382139): X-ray repair cross-complementing protein 6 isoform X1 [K10884]
* xrcc5 (103392059): X-ray repair cross-complementing protein 5 [K10885]
* xrcc4 (103398122): DNA repair protein XRCC4 [K10886]
* dclre1c (103382541): protein artemis [K10887; EC 3.1.-.-]
* nhej1 (103389237): non-homologous end-joining factor 1 [K10980]
